Riboflavin biosynthesis in Bradymonas sediminis

Class: Cofactor biosynthesis. Proteins placed by automatic annotation (unreviewed entries).

Sub-pathway: 2-hydroxy-3-oxobutyl phosphate from D-ribulose 5-phosphate
Step 1 of 1: 3,4-dihydroxy-2-butanone-4-phosphate synthase (EC 4.1.99.12). Genes: ribB (DN745_07020, A0A2Z4FK94)
  D-ribulose 5-phosphate = (2S)-2-hydroxy-3-oxobutyl phosphate + formate + H(+) [RHEA:18457]

Sub-pathway: 5-amino-6-(D-ribitylamino)uracil from GTP
Step 1 of 4: GTP cyclohydrolase II (EC 3.5.4.25). Genes: ribA (DN745_00540, A0A2Z4FG46)
  GTP + 4 H2O = 2,5-diamino-6-hydroxy-4-(5-phosphoribosylamino)-pyrimidine + formate + 2 phosphate + 3 H(+) [RHEA:23704]
Step 2 of 4: diaminohydroxyphosphoribosylaminopyrimidine deaminase (EC 3.5.4.26); 5-amino-6-(5-phosphoribosylamino)uracil reductase (EC 1.1.1.193). Genes: ribD (DN745_07010, A0A2Z4FQW1)
  2,5-diamino-6-hydroxy-4-(5-phosphoribosylamino)-pyrimidine + H2O + H(+) = 5-amino-6-(5-phospho-D-ribosylamino)uracil + NH4(+) [RHEA:21868]
  5-amino-6-(5-phospho-D-ribitylamino)uracil + NADP(+) = 5-amino-6-(5-phospho-D-ribosylamino)uracil + NADPH + H(+) [RHEA:17845]

Sub-pathway: riboflavin from 2-hydroxy-3-oxobutyl phosphate and 5-amino-6-(D-ribitylamino)uracil
Step 1 of 2: 6,7-dimethyl-8-ribityllumazine synthase (EC 2.5.1.78). Genes: ribH (DN745_07025, A0A2Z4FJJ2)
  (2S)-2-hydroxy-3-oxobutyl phosphate + 5-amino-6-(D-ribitylamino)uracil = 6,7-dimethyl-8-(1-D-ribityl)lumazine + phosphate + 2 H2O + H(+) [RHEA:26152]
